RNA processing > RNA surveillance
Gossypium hirsutum, MapMan bin assignment (PLAZA 5.0)

Identifier: 16.4
Parent bin: RNA processing
Child terms with annotated genes: RNA processing > RNA surveillance > exosome complex (67); RNA processing > RNA surveillance > mRNA deadenylation-dependent decay (89); RNA processing > RNA surveillance > non-canonical RNA decapping and decay (7)

RNA processing > RNA surveillance > exosome complex (67):
Gohir.A08G145700, Gohir.D04G189200, Gohir.A11G231400, Gohir.A06G106400, Gohir.D05G067700, Gohir.D06G073100, Gohir.A13G186200, Gohir.D11G226800, Gohir.A06G144700, Gohir.A06G074300, Gohir.D07G013300, Gohir.D05G240100, Gohir.D09G028100, Gohir.A10G082900, Gohir.D01G090600, Gohir.D05G104400, Gohir.A03G097600, Gohir.A08G243900, Gohir.D13G172100, Gohir.D10G105100, Gohir.D05G180650, Gohir.D09G109100, Gohir.A09G112400, Gohir.D13G193000, Gohir.A09G028500,
Gohir.D05G180700, Gohir.A05G065100, Gohir.D13G167000, Gohir.A02G158900, Gohir.A07G171800, Gohir.A05G411500, Gohir.D06G108600, Gohir.D03G118700, Gohir.D01G008666, Gohir.A13G164100, Gohir.D06G150500, Gohir.A04G144700, Gohir.D13G101300, Gohir.D11G099100, Gohir.D07G178500, Gohir.D02G116700, Gohir.D08G264800, Gohir.A03G048400, Gohir.A02G140600, Gohir.A01G009000, Gohir.A05G238100, Gohir.A05G104600, Gohir.A13G161700, Gohir.A13G097300, Gohir.A07G013500,
Gohir.A05G179700, Gohir.A01G064120, Gohir.A13G161900, Gohir.D04G041300, Gohir.D01G051200, Gohir.D11G242700, Gohir.D04G004500, Gohir.A12G128900, Gohir.D13G185200, Gohir.D13G172300, Gohir.A11G223700, Gohir.A05G177300, Gohir.D06G093150, Gohir.A11G094100, Gohir.A13G182000, Gohir.D03G050900, Gohir.A05G374200

RNA processing > RNA surveillance > mRNA deadenylation-dependent decay (89):
- Gohir.D11G082400
- Gohir.A08G025700
- Gohir.D12G098300
- Gohir.D08G253100
- Gohir.A13G105600
- Gohir.A08G036800
- Gohir.D10G214000
- Gohir.D13G235000
- Gohir.A08G000088
- Gohir.D08G008800
- Gohir.D08G047400
- Gohir.D08G016900
- Gohir.A07G183800
- Gohir.A13G105700
- Gohir.A08G032700
- Gohir.A09G129500
- Gohir.A13G153033
- Gohir.A07G111801
- Gohir.D12G174700
- Gohir.D09G133300
- Gohir.A08G130200
- Gohir.A08G232900
- Gohir.A05G101900
- Gohir.D01G026200
- Gohir.D09G067400
- Gohir.D11G336900
- Gohir.D11G337700
- Gohir.A05G098900
- Gohir.A07G093300
- Gohir.D13G109400
- Gohir.A05G100500
- Gohir.D09G097301
- Gohir.D05G098901
- Gohir.A01G091900
- Gohir.D08G036200
- Gohir.D13G108500
- Gohir.D09G125500
- Gohir.A09G097600
- Gohir.D11G265900
- Gohir.A01G198400
- Gohir.D01G188600
- Gohir.D05G100300
- Gohir.A09G067600
- Gohir.A13G229800
- Gohir.A01G038600
- Gohir.D08G151600
- Gohir.D05G101600
- Gohir.A08G006700
- Gohir.D01G026500
- Gohir.D11G082333
- Gohir.A12G095700
- Gohir.A10G205700
- Gohir.D09G067300
- Gohir.D11G267900
- Gohir.D08G017100
- Gohir.D05G235600
- Gohir.A09G141400
- Gohir.D07G190500
- Gohir.A12G172300
- Gohir.A11G078000
- Gohir.A11G318500
- Gohir.D07G097900
- Gohir.D03G133700
- Gohir.A03G097200
- Gohir.A11G256200
- Gohir.A11G257900
- Gohir.A03G034600
- Gohir.D13G157400
- Gohir.A11G156400
- Gohir.D13G235300
- Gohir.D11G163500
- Gohir.A09G067700
- Gohir.D04G094600
- Gohir.D07G086700
- Gohir.A08G007000
- Gohir.D11G091500
- Gohir.D08G043600
- Gohir.A05G233200
- Gohir.A07G081100
- Gohir.D07G115400
- Gohir.A07G142800
- Gohir.A11G087100
- Gohir.D07G148600
- Gohir.D01G062100
- Gohir.A04G053600
- Gohir.D08G010100
- Gohir.D07G154800
- Gohir.A13G229400
- Gohir.A08G000137

RNA processing > RNA surveillance > non-canonical RNA decapping and decay (7):
Gohir.D05G258700, Gohir.A08G083762, Gohir.D05G190300, Gohir.D08G182300, Gohir.A08G162300, Gohir.A05G257200, Gohir.A05G187400
